Pathway: Glycolysis / Gluconeogenesis - Thermococcus barophilus
KEGG pathway tba00010
Organism: Thermococcus barophilus (Prokaryotes > Archaea > Methanobacteriota > Thermococcus)
Derived from the reference map by orthology, which does not show that the pathway is active here.
Class: Metabolism > Carbohydrate metabolism

Glycolysis is the process of converting glucose into pyruvate and generating small amounts of ATP (energy) and NADH (reducing power). It is a central pathway that produces important precursor metabolites: six-carbon compounds of glucose-6P and fructose-6P and three-carbon compounds of glycerone-P, glyceraldehyde-3P, glycerate-3P, phosphoenolpyruvate, and pyruvate. Acetyl-CoA, another important precursor metabolite, is produced by oxidative decarboxylation of pyruvate. When the enzyme genes of this pathway are examined in completely sequenced genomes, the reaction steps of three-carbon compounds from glycerone-P to pyruvate form a conserved core module, which is found in almost all organisms and which sometimes contains operon structures in bacterial genomes. Gluconeogenesis is a synthesis pathway of glucose from noncarbohydrate precursors. It is essentially a reversal of glycolysis with minor variations of alternative paths.

## Glycolysis (Embden-Meyerhof pathway), glucose => pyruvate (module M00001, complete in this genome)
1) alpha-D-Glucose => alpha-D-Glucose 6-phosphate. alpha-D-Glucose + ADP <=> alpha-D-Glucose 6-phosphate + AMP (R09085, EC 2.7.1.147). Catalysed by ADP-dependent phosphofructokinase/glucokinase: TERMP_01160, TERMP_00004.
2) alpha-D-Glucose 6-phosphate <=> D-Fructose 6-phosphate (R13199, EC 5.3.1.9). Catalysed by glucose-6-phosphate isomerase, archaeal: TERMP_00003.
3) D-Fructose 6-phosphate => D-Fructose 1,6-bisphosphate. ADP + D-Fructose 6-phosphate <=> AMP + D-Fructose 1,6-bisphosphate (R05805, EC 2.7.1.146). Catalysed by ADP-dependent phosphofructokinase/glucokinase: TERMP_01160, TERMP_00004.
4) D-Fructose 1,6-bisphosphate <=> Glycerone phosphate + D-Glyceraldehyde 3-phosphate (R01068, EC 4.1.2.13). Catalysed by fructose 1,6-bisphosphate aldolase/phosphatase: TERMP_01832; fructose-bisphosphate aldolase, class I: TERMP_00289.
5) Glycerone phosphate <=> D-Glyceraldehyde 3-phosphate. D-Glyceraldehyde 3-phosphate <=> Glycerone phosphate (R01015, EC 5.3.1.1). Catalysed by triosephosphate isomerase (TIM): TERMP_01834.
6) D-Glyceraldehyde 3-phosphate <=> 3-Phospho-D-glyceroyl phosphate. D-Glyceraldehyde 3-phosphate + Orthophosphate + NAD+ <=> 3-Phospho-D-glyceroyl phosphate + NADH + H+ (R01061, EC 1.2.1.59). Catalysed by glyceraldehyde-3-phosphate dehydrogenase (NAD(P)+) (phosphorylating): TERMP_00454. Alternatively: D-Glyceraldehyde 3-phosphate + Orthophosphate + NADP+ <=> 3-Phospho-D-glyceroyl phosphate + NADPH + H+ (R01063, EC 1.2.1.59). Catalysed by glyceraldehyde-3-phosphate dehydrogenase (NAD(P)+) (phosphorylating): TERMP_00454.
7) 3-Phospho-D-glyceroyl phosphate <=> 3-Phospho-D-glycerate. ATP + 3-Phospho-D-glycerate <=> ADP + 3-Phospho-D-glyceroyl phosphate (R01512, EC 2.7.2.3). Catalysed by phosphoglycerate kinase: TERMP_01185.
  Alternative to steps 6-7: D-Glyceraldehyde 3-phosphate => 3-Phospho-D-glycerate. D-Glyceraldehyde 3-phosphate + H2O + 2 Oxidized ferredoxin <=> 3-Phospho-D-glycerate + 2 H+ + 2 Reduced ferredoxin (R07159, EC 1.2.7.6). Catalysed by glyceraldehyde-3-phosphate dehydrogenase (ferredoxin): TERMP_01833.
8) 3-Phospho-D-glycerate <=> 2-Phospho-D-glycerate. 2-Phospho-D-glycerate <=> 3-Phospho-D-glycerate (R01518, EC 5.4.2.11, 5.4.2.12). Catalysed by 2,3-bisphosphoglycerate-dependent phosphoglycerate mutase: TERMP_01272; 2,3-bisphosphoglycerate-independent phosphoglycerate mutase: TERMP_00053.
9) 2-Phospho-D-glycerate <=> Phosphoenolpyruvate. 2-Phospho-D-glycerate <=> Phosphoenolpyruvate + H2O (R00658, EC 4.2.1.11). Catalysed by enolase 1/2/3: TERMP_00137, TERMP_01544.
10) Phosphoenolpyruvate => Pyruvate. ATP + Pyruvate <=> ADP + Phosphoenolpyruvate (R00200, EC 2.7.1.40). Catalysed by pyruvate kinase: TERMP_00769.

## Gluconeogenesis, oxaloacetate => fructose-6P (module M00003, complete in this genome)
1) Oxaloacetate => Phosphoenolpyruvate. GTP + Oxaloacetate <=> GDP + Phosphoenolpyruvate + CO2 (R00431, EC 4.1.1.32). Catalysed by phosphoenolpyruvate carboxykinase (GTP): TERMP_00208. Alternatively: ITP + Oxaloacetate <=> IDP + Phosphoenolpyruvate + CO2 (R00726, EC 4.1.1.32). Catalysed by phosphoenolpyruvate carboxykinase (GTP): TERMP_00208.
2) Phosphoenolpyruvate <=> 2-Phospho-D-glycerate. Reaction R00658 (TERMP_00137, TERMP_01544), as in step 9 of module M00001.
3) 2-Phospho-D-glycerate <=> 3-Phospho-D-glycerate. Reaction R01518 (TERMP_01272, TERMP_00053), as in step 8 of module M00001.
4) 3-Phospho-D-glycerate <=> 3-Phospho-D-glyceroyl phosphate. Reaction R01512 (TERMP_01185), as in step 7 of module M00001.
5) 3-Phospho-D-glyceroyl phosphate <=> D-Glyceraldehyde 3-phosphate. Reaction R01061 (TERMP_00454), as in step 6 of module M00001. Alternatively: Reaction R01063 (TERMP_00454), as in step 6 of module M00001.
6) D-Glyceraldehyde 3-phosphate <=> Glycerone phosphate. Reaction R01015 (TERMP_01834), as in step 5 of module M00001.
7) Glycerone phosphate + D-Glyceraldehyde 3-phosphate <=> D-Fructose 1,6-bisphosphate. Reaction R01068 (TERMP_01832, TERMP_00289), as in step 4 of module M00001.
8) D-Fructose 1,6-bisphosphate => D-Fructose 6-phosphate. D-Fructose 1,6-bisphosphate + H2O <=> D-Fructose 6-phosphate + Orthophosphate (R00762, EC 3.1.3.11). Catalysed by fructose 1,6-bisphosphate aldolase/phosphatase: TERMP_01832.

## Further reactions
  Pyruvate <=> Acetyl-CoA. 2 Reduced ferredoxin + Acetyl-CoA + CO2 + 2 H+ <=> 2 Oxidized ferredoxin + Pyruvate + CoA (R01196, EC 1.2.7.1, 1.2.7.11). Catalysed by pyruvate ferredoxin oxidoreductase alpha subunit: TERMP_01555; pyruvate ferredoxin oxidoreductase beta subunit: TERMP_01554; pyruvate ferredoxin oxidoreductase delta subunit: TERMP_01556; 2-oxoglutarate/2-oxoacid ferredoxin oxidoreductase subunit alpha: TERMP_00347, TERMP_00611, TERMP_00614; 2-oxoglutarate/2-oxoacid ferredoxin oxidoreductase subunit beta: TERMP_00348, TERMP_00612, TERMP_00615; 2-oxoisovalerate/pyruvate ferredoxin oxidoreductase gamma subunit: TERMP_01560.
  beta-D-Glucose <=> beta-D-Glucose 6-phosphate. beta-D-Glucose + ADP <=> beta-D-Glucose 6-phosphate + AMP (R09086, EC 2.7.1.147). Catalysed by ADP-dependent phosphofructokinase/glucokinase: TERMP_01160, TERMP_00004.
  alpha-D-Glucose 6-phosphate <=> beta-D-Glucose 6-phosphate (R02739, EC 5.3.1.9). Catalysed by glucose-6-phosphate isomerase, archaeal: TERMP_00003.
  alpha-D-Glucose 6-phosphate <=> beta-D-Fructose 6-phosphate (R02740, EC 5.3.1.9). Catalysed by glucose-6-phosphate isomerase, archaeal: TERMP_00003.
  Pyruvate <=> Phosphoenolpyruvate. ATP + Pyruvate + H2O <=> AMP + Phosphoenolpyruvate + Orthophosphate (R00199, EC 2.7.9.2). Catalysed by pyruvate, water dikinase: TERMP_02174.
  Acetyl-CoA => Acetate. ATP + Acetate + CoA <=> ADP + Acetyl-CoA + Orthophosphate (R00229, EC 6.2.1.13). Catalysed by acetate---CoA ligase (ADP-forming) subunit alpha: TERMP_01102, TERMP_01316, TERMP_01174, TERMP_01887; acetate---CoA ligase (ADP-forming) subunit beta: TERMP_01173, TERMP_00768.
  D-Glucose 1-phosphate <=> alpha-D-Glucose 6-phosphate (R00959, EC 5.4.2.2). Catalysed by phosphomannomutase / phosphoglucomutase: TERMP_00026.

## Compounds on the reference map, across all species
Pyruvate; Acetyl-CoA; D-Glucose; Acetate; Oxaloacetate; Thiamin diphosphate; Phosphoenolpyruvate; Acetaldehyde; D-Fructose 6-phosphate; D-Glucose 1-phosphate; Glycerone phosphate; D-Glyceraldehyde 3-phosphate; (S)-Lactate; 3-Phospho-D-glycerate; beta-D-Glucose; 3-Phospho-D-glyceroyl phosphate; alpha-D-Glucose; D-Fructose 1,6-bisphosphate; Ethanol; 2-Phospho-D-glycerate; alpha-D-Glucose 6-phosphate; 2,3-Bisphospho-D-glycerate; beta-D-Glucose 6-phosphate; Salicin; 2-(alpha-Hydroxyethyl)thiamine diphosphate; Arbutin; Arbutin 6-phosphate; Salicin 6-phosphate; Enzyme N6-(lipoyl)lysine; Enzyme N6-(dihydrolipoyl)lysine; [Dihydrolipoyllysine-residue acetyltransferase] S-acetyldihydrolipoyllysine

## Modules complete in this genome
  Glycolysis, core module involving three-carbon compounds (M00002)
  Gluconeogenesis, oxaloacetate => fructose-6P (M00003)
  Glycolysis (Embden-Meyerhof pathway), glucose => pyruvate (M00001)
  Pyruvate oxidation, pyruvate => acetyl-CoA (M00307)

## Related pathways
  Citrate cycle (TCA cycle); Pentose phosphate pathway; Starch and sucrose metabolism; Pyruvate metabolism; Propanoate metabolism; Carbon fixation by Calvin cycle
